(R)-pantothenate biosynthesis in Couchioplanes caeruleus subsp. caeruleus

Class: Cofactor biosynthesis. Proteins placed by automatic annotation (unreviewed entries).

Sub-pathway: (R)-pantoate from 3-methyl-2-oxobutanoate
Step 1 of 2: 3-methyl-2-oxobutanoate hydroxymethyltransferase (EC 2.1.2.11). Genes: panB (BG844_25135, A0A1K0FFQ4)
  (6R)-5,10-methylene-5,6,7,8-tetrahydrofolate + 3-methyl-2-oxobutanoate + H2O = 2-dehydropantoate + (6S)-5,6,7,8-tetrahydrofolate [RHEA:11824]
Step 2 of 2: 2-dehydropantoate 2-reductase (EC 1.1.1.169). Genes: BG844_18665 (A0A1K0FJ99), BG844_06940 (A0A1K0GRD6)
  (R)-pantoate + NADP(+) = 2-dehydropantoate + NADPH + H(+) [RHEA:16233]

Sub-pathway: beta-alanine from L-aspartate
Step 1 of 1: aspartate 1-decarboxylase (EC 4.1.1.11). Genes: panD (BG844_21550, A0A1K0FHP9)
  L-aspartate + H(+) = beta-alanine + CO2 [RHEA:19497]

Sub-pathway: (R)-pantothenate from (R)-pantoate and beta-alanine
Step 1 of 1: pantoate--beta-alanine ligase (AMP-forming) (EC 6.3.2.1). Genes: panC (BG844_21545, A0A1K0FHE3)
  (R)-pantoate + beta-alanine + ATP = (R)-pantothenate + AMP + diphosphate + H(+) [RHEA:10912]
